Pathway: Pyrimidine metabolism - Cebus imitator (Panamanian white-faced capuchin)
KEGG pathway cimi00240
Organism: Cebus imitator (Panamanian white-faced capuchin) (Eukaryotes > Animals > Mammals > Primates)
Derived from the reference map by orthology, which does not show that the pathway is active here.
Class: Metabolism > Nucleotide metabolism

Pyrimidine degradation, uracil => beta-alanine, thymine => 3-aminoisobutanoate (module M00046, complete in this genome)
1. Uracil <=> 5,6-Dihydrouracil. 5,6-Dihydrouracil + NADP+ <=> Uracil + NADPH + H+ (R00978, EC 1.3.1.2). Catalysed by dihydropyrimidine dehydrogenase (NADP+): DPYD (108286187).
2. 5,6-Dihydrouracil <=> 3-Ureidopropionate. 5,6-Dihydrouracil + H2O <=> 3-Ureidopropionate (R02269, EC 3.5.2.2). Catalysed by dihydropyrimidinase: DPYS (108304680).
3. 3-Ureidopropionate => beta-Alanine. 3-Ureidopropionate + H2O <=> beta-Alanine + CO2 + Ammonia (R00905, EC 3.5.1.6). Catalysed by beta-ureidopropionase: UPB1 (108282267).
4. New starting compound: Thymine <=> (R)-5,6-Dihydrothymine. (R)-5,6-Dihydrothymine + NADP+ <=> Thymine + NADPH + H+ (R01415, EC 1.3.1.2). Catalysed by dihydropyrimidine dehydrogenase (NADP+): DPYD.
5. (R)-5,6-Dihydrothymine <=> (R)-3-Ureidoisobutyrate. (R)-5,6-Dihydrothymine + H2O <=> (R)-3-Ureidoisobutyrate (R03055, EC 3.5.2.2). Catalysed by dihydropyrimidinase: DPYS.
6. (R)-3-Ureidoisobutyrate => (R)-3-Amino-2-methylpropanoate. (R)-3-Ureidoisobutyrate + H2O <=> (R)-3-Amino-2-methylpropanoate + CO2 + Ammonia (R04666, EC 3.5.1.6). Catalysed by beta-ureidopropionase: UPB1.

Pyrimidine deoxyribonucleotide biosynthesis, UDP => dTTP (module M00938, complete in this genome)
1. UDP => dUDP. dUDP + Thioredoxin disulfide + H2O <=> Thioredoxin + UDP (R02018, EC 1.17.4.1). Catalysed by ribonucleoside-diphosphate reductase subunit M1: RRM1 (108307499); ribonucleoside-diphosphate reductase subunit M2: RRM2 (108302051), RRM2B (108304652).
2. dUDP <=> dUTP. ATP + dUDP <=> ADP + dUTP (R02331, EC 2.7.4.6). Catalysed by nucleoside-diphosphate kinase: NME7 (108308334), 108283302, 108284181, 108311244, NME4 (108290858), NME3 (108291008), 108312324, NME6 (108293790).
3. dUTP => dUMP. dUTP + H2O <=> dUMP + Diphosphate (R02100, EC 3.6.1.23). Catalysed by dUTP diphosphatase: DUT (108315633).
4. dUMP => dTMP. dUMP + 5,10-Methylenetetrahydrofolate <=> Dihydrofolate + dTMP (R02101, EC 2.1.1.45). Catalysed by thymidylate synthase: TYMS (108283023).
5. dTMP => dTDP. ATP + dTMP <=> ADP + dTDP (R02094, EC 2.7.4.9). Catalysed by dTMP kinase: DTYMK (108290775).
6. dTDP <=> dTTP. ATP + dTDP <=> ADP + dTTP (R02093, EC 2.7.4.6). Catalysed by nucleoside-diphosphate kinase: NME7, 108283302, 108284181, 108311244, NME4, NME3, 108312324, NME6.

Pyrimidine ribonucleotide biosynthesis, UMP => UDP/UTP,CDP/CTP (module M00052, complete in this genome)
1. UMP <=> UDP. ATP + UMP <=> ADP + UDP (R00158, EC 2.7.4.14). Catalysed by UMP-CMP kinase: CMPK1 (108290301); UMP-CMP kinase 2, mitochondrial: CMPK2 (108313568).
2. UDP <=> UTP. ATP + UDP <=> ADP + UTP (R00156, EC 2.7.4.6). Catalysed by nucleoside-diphosphate kinase: NME7, 108283302, 108284181, 108311244, NME4, NME3, 108312324, NME6.
3. UTP => CTP. ATP + UTP + Ammonia <=> ADP + Orthophosphate + CTP (R00571, EC 6.3.4.2). Catalysed by CTP synthase: 108296618, CTPS1 (108313406). Alternatively: ATP + UTP + L-Glutamine + H2O <=> ADP + Orthophosphate + CTP + L-Glutamate (R00573, EC 6.3.4.2). Catalysed by CTP synthase: 108296618, CTPS1.
4. CTP <=> CDP. ATP + CDP <=> ADP + CTP (R00570, EC 2.7.4.6). Catalysed by nucleoside-diphosphate kinase: NME7, 108283302, 108284181, 108311244, NME4, NME3, 108312324, NME6.

Deoxyribonucleotide biosynthesis, ADP/GDP/CDP/UDP => dATP/dGTP/dCTP/dUTP (module M00053, complete in this genome)
1. ADP => dADP. dADP + Thioredoxin disulfide + H2O <=> Thioredoxin + ADP (R02017, EC 1.17.4.1). Catalysed by ribonucleoside-diphosphate reductase subunit M1: RRM1; ribonucleoside-diphosphate reductase subunit M2: RRM2, RRM2B.
2. dADP => dATP. ATP + dADP <=> ADP + dATP (R01137, EC 2.7.4.6). Catalysed by nucleoside-diphosphate kinase: NME7, 108283302, 108284181, 108311244, NME4, NME3, 108312324, NME6.
3. New starting compound: GDP => dGDP. dGDP + Thioredoxin disulfide + H2O <=> GDP + Thioredoxin (R02019, EC 1.17.4.1). Catalysed by ribonucleoside-diphosphate reductase subunit M1: RRM1; ribonucleoside-diphosphate reductase subunit M2: RRM2, RRM2B.
4. dGDP => dGTP. ATP + dGDP <=> ADP + dGTP (R01857, EC 2.7.4.6). Catalysed by nucleoside-diphosphate kinase: NME7, 108283302, 108284181, 108311244, NME4, NME3, 108312324, NME6.
5. New starting compound: CDP => dCDP. dCDP + Thioredoxin disulfide + H2O <=> Thioredoxin + CDP (R02024, EC 1.17.4.1). Catalysed by ribonucleoside-diphosphate reductase subunit M1: RRM1; ribonucleoside-diphosphate reductase subunit M2: RRM2, RRM2B.
6. dCDP <=> dCTP. ATP + dCDP <=> ADP + dCTP (R02326, EC 2.7.4.6). Catalysed by nucleoside-diphosphate kinase: NME7, 108283302, 108284181, 108311244, NME4, NME3, 108312324, NME6.
7. New starting compound: UDP => dUDP. Reaction R02018 (RRM1, RRM2, RRM2B), as in step 1 of module M00938.
8. dUDP <=> dUTP. Reaction R02331 (NME7, 108283302, 108284181, 108311244, NME4, NME3, 108312324, NME6), as in step 2 of module M00938.

De novo pyrimidine biosynthesis, glutamine (+ PRPP) => UMP (module M00051, partly present)
1. L-Glutamine => Carbamoyl phosphate. 2 ATP + L-Glutamine + HCO3- + H2O <=> 2 ADP + Orthophosphate + L-Glutamate + Carbamoyl phosphate (R00575, EC 6.3.5.5). Catalysed by carbamoyl-phosphate synthase / aspartate carbamoyltransferase / dihydroorotase: CAD (108315922).
2. Carbamoyl phosphate => N-Carbamoyl-L-aspartate. Carbamoyl phosphate + L-Aspartate <=> Orthophosphate + N-Carbamoyl-L-aspartate (R01397, EC 2.1.3.2). Catalysed by carbamoyl-phosphate synthase / aspartate carbamoyltransferase / dihydroorotase: CAD.
3. N-Carbamoyl-L-aspartate <=> (S)-Dihydroorotate. (S)-Dihydroorotate + H2O <=> N-Carbamoyl-L-aspartate (R01993, EC 3.5.2.3). Catalysed by carbamoyl-phosphate synthase / aspartate carbamoyltransferase / dihydroorotase: CAD.
4. (S)-Dihydroorotate <=> Orotate. (S)-Dihydroorotate + Quinone <=> Orotate + Hydroquinone (R01868, EC 1.3.5.2). Catalysed by dihydroorotate dehydrogenase: DHODH (108311794).
5. Orotate + 5-Phospho-alpha-D-ribose 1-diphosphate <=> Orotidine 5'-phosphate. Orotidine 5'-phosphate + Diphosphate <=> Orotate + 5-Phospho-alpha-D-ribose 1-diphosphate (R01870, EC 2.4.2.10). Catalysed by uridine monophosphate synthetase: 108294215, 108294219.
6. Orotidine 5'-phosphate => UMP. Orotidine 5'-phosphate <=> UMP + CO2 (R00965, EC 4.1.1.23). Catalysed by uridine monophosphate synthetase: 108294215, 108294219.

Further reactions
  UMP => Uridine. UMP + H2O <=> Uridine + Orthophosphate (R00963, EC 3.1.3.5). Catalysed by 5'-nucleotidase: 108299138, NT5C (108309398), NT5C1A (108288853), NT5DC4 (108281214), NT5M (108293506), NT5C1B (108302571), NT5C2 (108306248); 5'-nucleotidase: NT5E (108290001).
  Uridine => UMP. ATP + Uridine <=> ADP + UMP (R00964, EC 2.7.1.48). Catalysed by uridine kinase: UCK2 (108308303), UCK1 (108282982), UCKL1 (108293965).
  Uridine => UMP. UTP + Uridine <=> UDP + UMP (R00967). Catalysed by uridine kinase: UCK2, UCK1, UCKL1.
  Uridine => UMP. GTP + Uridine <=> GDP + UMP (R00968, EC 2.7.1.48). Catalysed by uridine kinase: UCK2, UCK1, UCKL1.
  Uridine => UMP. ITP + Uridine <=> IDP + UMP (R00970). Catalysed by uridine kinase: UCK2, UCK1, UCKL1.
  Uridine <=> Uracil. Uridine + Orthophosphate <=> Uracil + alpha-D-Ribose 1-phosphate (R01876, EC 2.4.2.3). Catalysed by uridine phosphorylase: UPP1 (108284176), UPP2 (108317113).
  Uridine => UMP. dGTP + Uridine <=> dGDP + UMP (R01880). Catalysed by uridine kinase: UCK2, UCK1, UCKL1.
  Uridine => UMP. dTTP + Uridine <=> dTDP + UMP (R02097). Catalysed by uridine kinase: UCK2, UCK1, UCKL1.
  Uridine => UMP. dCTP + Uridine <=> dCDP + UMP (R02327). Catalysed by uridine kinase: UCK2, UCK1, UCKL1.
  Uridine => UMP. dUTP + Uridine <=> dUDP + UMP (R02332). Catalysed by uridine kinase: UCK2, UCK1, UCKL1.
  UDP => UMP. UDP + H2O <=> UMP + Orthophosphate (R00155, EC 3.6.1.5, 3.6.1.6). Catalysed by apyrase: ENTPD3 (108312804), ENTPD1 (108295720), ENTPD8 (108287232); ectonucleoside triphosphate diphosphohydrolase 5/6: ENTPD5 (108304475), ENTPD6 (108313140); soluble calcium-activated nucleotidase 1: CANT1 (108301734); ectonucleoside triphosphate diphosphohydrolase 4: ENTPD4 (108318577).
  dUMP => dUDP. ATP + dUMP <=> ADP + dUDP (R02098, EC 2.7.4.9). Catalysed by dTMP kinase: DTYMK.
  dUMP => Deoxyuridine. dUMP + H2O <=> Deoxyuridine + Orthophosphate (R02102, EC 3.1.3.5, 3.1.3.89). Catalysed by 5'-nucleotidase: 108299138, NT5C, NT5C1A, NT5DC4, NT5M, NT5C1B, NT5C2; 5'-deoxynucleotidase: HDDC2 (108307851); 5'-nucleotidase: NT5E.
  Deoxyuridine => dUMP. ATP + Deoxyuridine <=> ADP + dUMP (R02099, EC 2.7.1.21). Catalysed by thymidine kinase: TK2 (108288867), TK1 (108301754).
  Deoxyuridine <=> Uracil. Deoxyuridine + Orthophosphate <=> Uracil + 2-Deoxy-D-ribose 1-phosphate (R02484, EC 2.4.2.3, 2.4.2.4). Catalysed by uridine phosphorylase: UPP1, UPP2; thymidine phosphorylase: TYMP (108286834).
  dTMP => Thymidine. dTMP + H2O <=> Thymidine + Orthophosphate (R01569, EC 3.1.3.5, 3.1.3.89). Catalysed by 5'-nucleotidase: 108299138, NT5C, NT5C1A, NT5DC4, NT5M, NT5C1B, NT5C2; 5'-deoxynucleotidase: HDDC2; 5'-nucleotidase: NT5E.
  Thymidine => dTMP. ATP + Thymidine <=> ADP + dTMP (R01567, EC 2.7.1.21). Catalysed by thymidine kinase: TK2, TK1.
  Thymidine <=> Thymine + 2-Deoxy-D-ribose 1-phosphate. Thymidine + Orthophosphate <=> Thymine + 2-Deoxy-D-ribose 1-phosphate (R01570, EC 2.4.2.4). Catalysed by thymidine phosphorylase: TYMP.
  dTDP => dTMP. dTDP + H2O <=> dTMP + Orthophosphate (R02092, EC 3.6.1.5). Catalysed by apyrase: ENTPD3, ENTPD1, ENTPD8.
  dTTP => dTDP. dTTP + H2O <=> dTDP + Orthophosphate (R02095, EC 3.6.1.5). Catalysed by apyrase: ENTPD3, ENTPD1, ENTPD8.
  dTTP => dTMP. dTTP + H2O <=> dTMP + Diphosphate (R11323, EC 3.6.1.9, 3.6.1.-). Catalysed by ectonucleotide pyrophosphatase/phosphodiesterase family member 1/3: ENPP1 (108307796), ENPP3 (108307799); putative bifunctional nucleoside triphosphate pyrophosphatase / methyltransferase: ASMTL (108296376).
  UTP => UDP. UTP + H2O <=> UDP + Orthophosphate (R00159, EC 3.6.1.5). Catalysed by apyrase: ENTPD3, ENTPD1, ENTPD8.
  UTP => UMP. UTP + H2O <=> UMP + Diphosphate (R00662, EC 3.6.1.9, 3.6.1.-). Catalysed by ectonucleotide pyrophosphatase/phosphodiesterase family member 1/3: ENPP1, ENPP3; putative bifunctional nucleoside triphosphate pyrophosphatase / methyltransferase: ASMTL.
  CTP => CMP. CTP + H2O <=> CMP + Diphosphate (R00515, EC 3.6.1.9, 3.6.1.-). Catalysed by ectonucleotide pyrophosphatase/phosphodiesterase family member 1/3: ENPP1, ENPP3; putative bifunctional nucleoside triphosphate pyrophosphatase / methyltransferase: ASMTL.
  Cytidine => CMP. ATP + Cytidine <=> ADP + CMP (R00513, EC 2.7.1.48). Catalysed by uridine kinase: UCK2, UCK1, UCKL1.
  CMP => Cytidine. CMP + H2O <=> Cytidine + Orthophosphate (R00511, EC 3.1.3.5, 3.1.3.91). Catalysed by 5'-nucleotidase: 108299138, NT5C, NT5C1A, NT5DC4, NT5M, NT5C1B, NT5C2; 5'-nucleotidase: NT5E; 7-methylguanosine nucleotidase: NT5C3B (108289850), NT5C3A (108303336).
  Cytidine => CMP. UTP + Cytidine <=> UDP + CMP (R00516). Catalysed by uridine kinase: UCK2, UCK1, UCKL1.
  CMP <=> CDP. ATP + CMP <=> ADP + CDP (R00512, EC 2.7.4.14). Catalysed by UMP-CMP kinase: CMPK1; UMP-CMP kinase 2, mitochondrial: CMPK2.
  CDP => CMP. CDP + H2O <=> CMP + Orthophosphate (R00514, EC 3.6.1.5). Catalysed by apyrase: ENTPD3, ENTPD1, ENTPD8.
  dCTP => dCMP. dCTP + H2O <=> dCMP + Diphosphate (R01668, EC 3.6.1.12). Catalysed by dCTP diphosphatase: DCTPP1 (108293876).
  dCMP => dUMP. dCMP + H2O <=> dUMP + Ammonia (R01663, EC 3.5.4.12). Catalysed by dCMP deaminase: DCTD (108318323).
  dCMP => Deoxycytidine. dCMP + H2O <=> Deoxycytidine + Orthophosphate (R01664, EC 3.1.3.5, 3.1.3.89). Catalysed by 5'-nucleotidase: 108299138, NT5C, NT5C1A, NT5DC4, NT5M, NT5C1B, NT5C2; 5'-deoxynucleotidase: HDDC2; 5'-nucleotidase: NT5E.
  Deoxycytidine => dCMP. ATP + Deoxycytidine <=> ADP + dCMP (R01666, EC 2.7.1.74). Catalysed by deoxycitidine/deoxyadenosine/deoxyguanosine kinase: DCK (108284746).
  dCMP <=> dCDP. ATP + dCMP <=> ADP + dCDP (R01665, EC 2.7.4.14). Catalysed by UMP-CMP kinase: CMPK1; UMP-CMP kinase 2, mitochondrial: CMPK2.
  2'-Deoxy-5-hydroxymethylcytidine-5'-diphosphate => 2'-Deoxy-5-hydroxymethylcytidine-5'-triphosphate. 2'-Deoxy-5-hydroxymethylcytidine-5'-diphosphate + ATP <=> 2'-Deoxy-5-hydroxymethylcytidine-5'-triphosphate + ADP (R00139, EC 2.7.4.6). Catalysed by nucleoside-diphosphate kinase: NME7, 108283302, 108284181, 108311244, NME4, NME3, 108312324, NME6.
  Deoxycytidine => Deoxyuridine. Deoxycytidine + H2O <=> Deoxyuridine + Ammonia (R02485, EC 3.5.4.5). Catalysed by cytidine deaminase: CDA (108287827).
  Cytidine => CMP. GTP + Cytidine <=> GDP + CMP (R00517, EC 2.7.1.48). Catalysed by uridine kinase: UCK2, UCK1, UCKL1.
  Cytidine => CMP. dATP + Cytidine <=> dADP + CMP (R01548). Catalysed by uridine kinase: UCK2, UCK1, UCKL1.
  Cytidine => Uridine. Cytidine + H2O <=> Uridine + Ammonia (R01878, EC 3.5.4.5). Catalysed by cytidine deaminase: CDA.
  Cytidine => CMP. dGTP + Cytidine <=> dGDP + CMP (R02091). Catalysed by uridine kinase: UCK2, UCK1, UCKL1.
  Cytidine => CMP. dCTP + Cytidine <=> dCDP + CMP (R02371). Catalysed by uridine kinase: UCK2, UCK1, UCKL1.
  Cytidine => CMP. dUTP + Cytidine <=> dUDP + CMP (R02372). Catalysed by uridine kinase: UCK2, UCK1, UCKL1.
  CTP => CDP. CTP + H2O <=> CDP + Orthophosphate (R00569, EC 3.6.1.5). Catalysed by apyrase: ENTPD3, ENTPD1, ENTPD8.
  P1,P4-Bis(5'-uridyl) tetraphosphate => UTP. P1,P4-Bis(5'-uridyl) tetraphosphate + H2O <=> UTP + UMP (R00969, EC 3.6.1.17). Catalysed by bis(5'-nucleosidyl)-tetraphosphatase: NUDT2 (108314192).

Compounds on the reference map, across all species
UDP; DNA; RNA; CMP; CTP; L-Glutamine; UTP; Urea; beta-Alanine; UMP; Uracil; CDP; 5-Phospho-alpha-D-ribose 1-diphosphate; Carbamoyl phosphate; Thymine; Thymidine; 3-Oxopropanoate; dCMP; Orotate; Uridine; (S)-Dihydroorotate; dTDP; dTMP; dUMP; Cytosine; Malonate; 5,6-Dihydrouracil; N-Carbamoyl-L-aspartate; dCTP; dTTP; dUTP; Cytidine; Deoxyuridine; 2-Deoxy-D-ribose 1-phosphate; dCDP; Barbiturate; Deoxycytidine; 3',5'-Cyclic CMP; 3-Hydroxypropanoate; Orotidine 5'-phosphate; Pseudouridine 5'-phosphate; (R)-3-Amino-2-methylpropanoate; dUDP; 3'-UMP; Carbamate; Pseudouridine; Methylmalonate; 2',3'-Cyclic CMP; 2',3'-Cyclic UMP; 5-Methylcytosine; 3-Ureidopropionate; 5-Hydroxymethyldeoxycytidylate; 5-Methylbarbiturate; 3'-CMP; P1,P4-Bis(5'-uridyl) tetraphosphate; 2'-Deoxy-5-hydroxymethylcytidine-5'-diphosphate; 2'-Deoxy-5-hydroxymethylcytidine-5'-triphosphate; 3-Oxo-3-ureidopropanoate; (Z)-3-Ureidoacrylate peracid; (Z)-3-Peroxyaminoacrylate; Aminoacrylate; Ureidoacrylate; 3-Oxo-3-ureidoisobutyrate; (R)-5,6-Dihydrothymine; (R)-3-Ureidoisobutyrate; 3',5'-Cyclic UMP

Modules complete in this genome
  Pyrimidine degradation, uracil => beta-alanine, thymine => 3-aminoisobutanoate (M00046)
  Pyrimidine ribonucleotide biosynthesis, UMP => UDP/UTP,CDP/CTP (M00052)
  Deoxyribonucleotide biosynthesis, ADP/GDP/CDP/UDP => dATP/dGTP/dCTP/dUTP (M00053)
  Pyrimidine deoxyribonucleotide biosynthesis, UDP => dTTP (M00938)

Related pathways
  Pentose phosphate pathway; Arginine biosynthesis; Alanine, aspartate and glutamate metabolism; Valine, leucine and isoleucine degradation; beta-Alanine metabolism
